Urea degradation in Streptomyces dioscori

Class: Nitrogen metabolism. Proteins placed by automatic annotation (unreviewed entries).

Sub-pathway: CO(2) and NH(3) from urea (urease route)
Step 1 of 1: urease (EC 3.5.1.5). Genes: ureC (C6Y14_40635, A0A2P8PUU9), ureA (C6Y14_40640, A0A2P8PV10), ureB (C6Y14_23580, A0A2P8Q3Z6), ureA (C6Y14_23575, A0A2P8Q3Z8), ureC (C6Y14_23585, A0A2P8Q402)
  urea + 2 H2O + H(+) = hydrogencarbonate + 2 NH4(+) [RHEA:20557]
